Streptomycin biosynthesis - Corynebacterium ammoniagenes
KEGG pathway camg00521
Organism: Corynebacterium ammoniagenes (Prokaryotes > Bacteria > Actinomycetota > Corynebacterium)
Derived from the reference map by orthology, which does not show that the pathway is active here.
Class: Metabolism > Biosynthesis of other secondary metabolites

dTDP-L-Rha biosynthesis, Glc-1P => dTDP-L-Rha (module M00793, complete in this genome):
1. D-Glucose 1-phosphate => dTDP-glucose. dTTP + D-Glucose 1-phosphate <=> Diphosphate + dTDP-glucose (R02328, EC 2.7.7.24). Catalysed by glucose-1-phosphate thymidylyltransferase: CAMM_01790.
2. dTDP-glucose => dTDP-4-oxo-6-deoxy-D-glucose. dTDP-glucose <=> dTDP-4-oxo-6-deoxy-D-glucose + H2O (R06513, EC 4.2.1.46). Catalysed by dTDP-glucose 4,6-dehydratase: CAMM_01800.
3. dTDP-4-oxo-6-deoxy-D-glucose <=> dTDP-4-dehydro-beta-L-rhamnose (R06514, EC 5.1.3.13). Catalysed by dTDP-4-dehydrorhamnose 3,5-epimerase/reductase: CAMM_01795.
4. dTDP-4-dehydro-beta-L-rhamnose => dTDP-L-rhamnose. dTDP-L-rhamnose + NADP+ <=> dTDP-4-dehydro-beta-L-rhamnose + NADPH + H+ (R02777, EC 1.1.1.133). Catalysed by dTDP-4-dehydrorhamnose 3,5-epimerase/reductase: CAMM_01795.

Further reactions:
  D-Glucose 1-phosphate <=> D-Glucose 6-phosphate (R08639, EC 5.4.2.2). Catalysed by phosphoglucomutase: CAMM_10670.
  D-Glucose 6-phosphate <=> 1D-myo-Inositol 3-phosphate (R07324, EC 5.5.1.4). Catalysed by myo-inositol-1-phosphate synthase: CAMM_12270.
  1D-myo-Inositol 3-phosphate => myo-Inositol. 1D-myo-Inositol 3-phosphate + H2O <=> myo-Inositol + Orthophosphate (R01187, EC 3.1.3.25). Catalysed by myo-inositol-1(or 4)-monophosphatase: CAMM_05290, CAMM_06100.
  myo-Inositol => 2,4,6/3,5-Pentahydroxycyclohexanone. myo-Inositol + NAD+ <=> 2,4,6/3,5-Pentahydroxycyclohexanone + NADH + H+ (R01183, EC 1.1.1.18). Catalysed by myo-inositol 2-dehydrogenase / D-chiro-inositol 1-dehydrogenase: CAMM_03525.
  D-Glucose => D-Glucose 6-phosphate. ATP + D-Glucose <=> ADP + D-Glucose 6-phosphate (R00299, EC 2.7.1.2). Catalysed by glucokinase: CAMM_04935, CAMM_10385.

Modules complete in this genome:
  dTDP-L-Rha biosynthesis, Glc-1P => dTDP-L-Rha (M00793)
